Molybdopterin biosynthesis in Paracoccus seriniphilus

Class: Cofactor biosynthesis. Proteins placed by automatic annotation (unreviewed entries).

Member: molybdopterin synthase (EC 2.8.1.12). Genes: SAMN05444959_101262 (A0A239PLM4)
  2 [molybdopterin-synthase sulfur-carrier protein]-C-terminal-Gly-aminoethanethioate + cyclic pyranopterin phosphate + H2O = molybdopterin + 2 [molybdopterin-synthase sulfur-carrier protein]-C-terminal Gly-Gly + 2 H(+) [RHEA:26333]
Member: molybdopterin molybdotransferase (EC 2.10.1.1). Genes: SAMN05444959_102184 (A0A239PNB7)
  adenylyl-molybdopterin + molybdate = Mo-molybdopterin + AMP + H(+) [RHEA:35047]
Member: GTP 3',8-cyclase (EC 4.1.99.22). Genes: moaA (SAMN05444959_10895, A0A239PX30)
  GTP + AH2 + S-adenosyl-L-methionine = (8S)-3',8-cyclo-7,8-dihydroguanosine 5'-triphosphate + 5'-deoxyadenosine + L-methionine + A + H(+) [RHEA:49576]
Member: cyclic pyranopterin monophosphate synthase (EC 4.6.1.17). Genes: moaC (SAMN05444959_102183, A0A239PMY3)
  (8S)-3',8-cyclo-7,8-dihydroguanosine 5'-triphosphate = cyclic pyranopterin phosphate + diphosphate [RHEA:49580]
